KBase model GCF_000010085.1: Oxidative Phosphorylation
Organism: Sodalis glossinidius str. 'morsitans'
8 reactions and 17 genes.
The model file names no subsystems; reactions are grouped by the subsystem or pathway that their identifiers have in BiGG, VMH, KEGG or MetaCyc, so a group may be only a fragment of its pathway.

1. hydrogenase (ubiquinone-8: 2 protons), EC 1.18.99.1
   2 H+ [cytosol] + H2 [cytosol] + Ubiquinone-8 [cytosol] -> 2 H+ [extracellular space] + Ubiquinol-8 [cytosol]
   Genes: SGP1_RS07540

2. succinate dehyrdogenase
   FADH2 + Ubiquinone-8 -> FAD + H+ + Ubiquinol-8  (cytosol)
   Genes: (SGP1_RS07515 and SGP1_RS07510) or SGP1_RS07500 or SGP1_RS07505

3. quinone reductase, EC 1.6.5.2, 1.6.5.3
   NADH + H+ + 2-Demethylmenaquinone 8 -> NAD + 2-Demethylmenaquinol 8  (cytosol)
   Genes: SGP1_RS13835 and SGP1_RS09230

4. Glucose dehydrogenase (ubiquinone-8 as acceptor)
   H2O [cytosol] + D-Glucose [cytosol] + Ubiquinone-8 [extracellular space] -> H+ [cytosol] + GLCN [cytosol] + Ubiquinol-8 [extracellular space]
   Genes: SGP1_RS09575

5. NAD(P) transhydrogenase, EC 1.6.1.1
   NADH [cytosol] + NADP [cytosol] + 2 H+ [extracellular space] <-> NAD [cytosol] + NADPH [cytosol] + 2 H+ [cytosol]
   Genes: (SGP1_RS13155 and SGP1_RS13150) or SGP1_RS19925

6. NADH dehydrogenase (menaquinone-8 & 0 protons), EC 1.6.5.3
   NADH + H+ + Menaquinone 8 -> NAD + Menaquinol 8  (cytosol)
   Genes: SGP1_RS13835 and SGP1_RS09230

7. Nitrate reductase (Menaquinol-8)
   2 H+ [cytosol] + Nitrate [cytosol] + Menaquinol 8 [cytosol] <-> H2O [cytosol] + 2 H+ [extracellular space] + Nitrite [cytosol] + Menaquinone 8 [cytosol]
   Genes: SGP1_RS23455

8. cytochrome oxidase bd (menaquinol-8: 2 protons)
   0.5 O2 [cytosol] + 2 H+ [cytosol] + Menaquinol 8 [cytosol] -> H2O [cytosol] + 2 H+ [extracellular space] + Menaquinone 8 [cytosol]
   Genes: SGP1_RS05740 or SGP1_RS07540 or SGP1_RS05730 or SGP1_RS07545 or SGP1_RS07500 or SGP1_RS05725 or SGP1_RS05735

Genes: SGP1_RS07540, SGP1_RS07515, SGP1_RS07510, SGP1_RS07500, SGP1_RS07505, SGP1_RS13835, SGP1_RS09230, SGP1_RS09575, SGP1_RS13155, SGP1_RS13150, SGP1_RS19925, SGP1_RS23455, SGP1_RS05740, SGP1_RS05730, SGP1_RS07545, SGP1_RS05725, SGP1_RS05735